Thiamine diphosphate biosynthesis in Polaribacter gangjinensis

Class: Cofactor biosynthesis. Proteins placed by automatic annotation (unreviewed entries).

Sub-pathway: thiamine diphosphate from thiamine phosphate
Step 1 of 1: thiamine-phosphate kinase (EC 2.7.4.16). Genes: thiL (BTO13_10115, A0A2S7WD56)
  thiamine phosphate + ATP = thiamine diphosphate + ADP [RHEA:15913]
